Aminoacyl-tRNA synthetases in Acidothermus cellulolyticus 11B ATCC 43068

Genome GCF_000015025.1 (Actinomycetota); 21 of 26 orthologous groups present.

- AlaS, Alanyl-tRNA synthetase (COG0013; EC 6.1.1.7): ACEL_RS06840 (WP_011720165.1, 886 aa)
- ArgS, Arginyl-tRNA synthetase (COG0018; EC 6.1.1.19): ACEL_RS03235 (WP_041835320.1, 550 aa)
- AspS, Aspartyl-tRNA synthetase (COG0173; EC 6.1.1.12): ACEL_RS06860 (WP_011720169.1, 592 aa)
- CysS, Cysteinyl-tRNA synthetase (COG0215; EC 6.1.1.16): ACEL_RS00435 (WP_011718922.1, 469 aa), ACEL_RS03775 (WP_049751366.1, 267 aa), ACEL_RS06030 (WP_011720007.1, 403 aa), ACEL_RS07450 (WP_011720281.1, 373 aa), ACEL_RS11745 (WP_011720887.1, 431 aa)
- GatA, Asp-tRNAAsn/Glu-tRNAGln amidotransferase A subunit or related amidase (COG0154; EC 6.3.5.7): ACEL_RS03585 (WP_011719533.1, 505 aa), ACEL_RS08250 (WP_011720437.1, 476 aa)
- GatB, Asp-tRNAAsn/Glu-tRNAGln amidotransferase B subunit (COG0064): ACEL_RS03590 (WP_011719534.1, 505 aa)
- GatC, Asp-tRNAAsn/Glu-tRNAGln amidotransferase C subunit (COG0721): ACEL_RS03580 (WP_011719532.1, 98 aa)
- GRS1, Glycyl-tRNA synthetase (COG0423; EC 6.1.1.14): ACEL_RS04110 (WP_011719634.1, 465 aa)
- HisS, Histidyl-tRNA synthetase (COG0124; EC 6.1.1.21): ACEL_RS06865 (WP_011720170.1, 441 aa)
- IleS, Isoleucyl-tRNA synthetase (COG0060; EC 6.1.1.5): ACEL_RS05305 (WP_011719865.1, 1048 aa)
- LeuS, Leucyl-tRNA synthetase (COG0495; EC 6.1.1.4): ACEL_RS03975 (WP_169303186.1, 819 aa)
- LysU, Lysyl-tRNA synthetase (class II) (COG1190; EC 6.1.1.6): ACEL_RS01135 (WP_011719054.1, 501 aa)
- MetG, Methionyl-tRNA synthetase (COG0143; EC 6.1.1.10): ACEL_RS00925 (WP_011719014.1, 539 aa)
- PheS, Phenylalanyl-tRNA synthetase alpha subunit (COG0016; EC 6.1.1.20): ACEL_RS06515 (WP_011720100.1, 365 aa)
- PheT, Phenylalanyl-tRNA synthetase beta subunit (COG0072; EC 6.1.1.20): ACEL_RS06510 (WP_011720099.1, 824 aa)
- ProS, Prolyl-tRNA synthetase (COG0442; EC 6.1.1.15): ACEL_RS07830 (WP_011720354.1, 583 aa)
- SerS, Seryl-tRNA synthetase (COG0172; EC 6.1.1.11): ACEL_RS10900 (WP_011720939.1, 420 aa)
- TrpS, Tryptophanyl-tRNA synthetase (COG0180; EC 6.1.1.2): ACEL_RS02015 (WP_011719227.1, 340 aa)
- TyrS, Tyrosyl-tRNA synthetase (COG0162; EC 6.1.1.1): ACEL_RS06460 (WP_011720089.1, 426 aa)
- ThrS, Threonyl-tRNA synthetase (COG0441; EC 6.1.1.3): ACEL_RS06980 (WP_011720193.1, 685 aa)
- ValS, Valyl-tRNA synthetase (COG0525; EC 6.1.1.9): ACEL_RS03815 (WP_049751571.1, 883 aa)
Not found in this genome: AsnS (COG0017), GlyS (COG0751), GlyQ (COG0752), LysS (COG1384), SepRS (COG2024)
